Pathway: Histidine metabolism - Glutamicibacter mysorens
KEGG pathway gmy00340
Organism: Glutamicibacter mysorens (Prokaryotes > Bacteria > Actinomycetota > Glutamicibacter)
Genes are placed on KEGG's reference pathway by orthology. The organism may not use every step.
Class: Metabolism > Amino acid metabolism

Histidine biosynthesis, PRPP => histidine (module M00026, complete in this genome):
Step 1: 5-Phospho-alpha-D-ribose 1-diphosphate <=> 1-(5-Phospho-D-ribosyl)-ATP. 1-(5-Phospho-D-ribosyl)-ATP + Diphosphate <=> ATP + 5-Phospho-alpha-D-ribose 1-diphosphate (R01071, EC 2.4.2.17). Catalysed by ATP phosphoribosyltransferase: hisG (XH9_15645).
Step 2: 1-(5-Phospho-D-ribosyl)-ATP => Phosphoribosyl-AMP. 1-(5-Phospho-D-ribosyl)-ATP + H2O <=> Phosphoribosyl-AMP + Diphosphate (R04035, EC 3.6.1.31). Catalysed by phosphoribosyl-ATP pyrophosphohydrolase: XH9_15640.
Step 3: Phosphoribosyl-AMP => 5-(5-Phospho-D-ribosylaminoformimino)-1-(5-phosphoribosyl)-imidazole-4-carboxamide. Phosphoribosyl-AMP + H2O <=> 5-(5-Phospho-D-ribosylaminoformimino)-1-(5-phosphoribosyl)-imidazole-4-carboxamide (R04037, EC 3.5.4.19). Catalysed by phosphoribosyl-AMP cyclohydrolase: hisI (XH9_15675).
Step 4: 5-(5-Phospho-D-ribosylaminoformimino)-1-(5-phosphoribosyl)-imidazole-4-carboxamide <=> N-(5'-Phospho-D-1'-ribulosylformimino)-5-amino-1-(5''-phospho-D-ribosyl)-4-imidazolecarboxamide (R04640, EC 5.3.1.16). Catalysed by phosphoribosyl isomerase A: priA (XH9_03120).
Step 5: N-(5'-Phospho-D-1'-ribulosylformimino)-5-amino-1-(5''-phospho-D-ribosyl)-4-imidazolecarboxamide => D-erythro-1-(Imidazol-4-yl)glycerol 3-phosphate. N-(5'-Phospho-D-1'-ribulosylformimino)-5-amino-1-(5''-phospho-D-ribosyl)-4-imidazolecarboxamide + L-Glutamine <=> D-erythro-1-(Imidazol-4-yl)glycerol 3-phosphate + 1-(5'-Phosphoribosyl)-5-amino-4-imidazolecarboxamide + L-Glutamate (R04558, EC 4.3.2.10). Catalysed by imidazole glycerol-phosphate synthase subunit HisF: hisF (XH9_15650); imidazole glycerol-phosphate synthase subunit HisH: hisH (XH9_03125).
Step 6: D-erythro-1-(Imidazol-4-yl)glycerol 3-phosphate => 3-(Imidazol-4-yl)-2-oxopropyl phosphate. D-erythro-1-(Imidazol-4-yl)glycerol 3-phosphate <=> 3-(Imidazol-4-yl)-2-oxopropyl phosphate + H2O (R03457, EC 4.2.1.19). Catalysed by imidazoleglycerol-phosphate dehydratase: hisB (XH9_03130).
Step 7: 3-(Imidazol-4-yl)-2-oxopropyl phosphate <=> L-Histidinol phosphate. L-Histidinol phosphate + 2-Oxoglutarate <=> 3-(Imidazol-4-yl)-2-oxopropyl phosphate + L-Glutamate (R03243, EC 2.6.1.9). Catalysed by histidinol-phosphate aminotransferase: XH9_03135, XH9_11205, hisC (XH9_16690).
Step 8: L-Histidinol phosphate => L-Histidinol. L-Histidinol phosphate + H2O <=> L-Histidinol + Orthophosphate (R03013, EC 3.1.3.15). Catalysed by histidinol-phosphatase: XH9_02595.
Step 9: L-Histidinol => L-Histidinal. L-Histidinol + NAD+ <=> L-Histidinal + NADH + H+ (R03012, EC 1.1.1.23). Catalysed by histidinol dehydrogenase: hisD (XH9_15180).
Step 10: L-Histidinal => L-Histidine. L-Histidinal + H2O + NAD+ <=> L-Histidine + NADH + H+ (R01163, EC 1.1.1.23). Catalysed by histidinol dehydrogenase: hisD.

Histidine degradation, histidine => N-formiminoglutamate => glutamate (module M00045, complete in this genome):
Step 1: L-Histidine => Urocanate. L-Histidine <=> Urocanate + Ammonia (R01168, EC 4.3.1.3). Catalysed by histidine ammonia-lyase: hutH (XH9_11920).
Step 2: Urocanate => 4-Imidazolone-5-propanoate. 4-Imidazolone-5-propanoate <=> Urocanate + H2O (R02914, EC 4.2.1.49). Catalysed by urocanate hydratase: XH9_11940.
Step 3: 4-Imidazolone-5-propanoate => N-Formimino-L-glutamate. 4-Imidazolone-5-propanoate + H2O <=> N-Formimino-L-glutamate (R02288, EC 3.5.2.7). Catalysed by imidazolonepropionase: hutI (XH9_04220).
Step 4: N-Formimino-L-glutamate => N-Formyl-L-glutamate. Reaction R02286. No gene is listed for this step.
Step 5: N-Formyl-L-glutamate => L-Glutamate. Reaction R00525. No gene is listed for this step.
- Alternative to steps 4-5: N-Formimino-L-glutamate => L-Glutamate. N-Formimino-L-glutamate + H2O <=> L-Glutamate + Formamide (R02285, EC 3.5.3.8). Catalysed by formiminoglutamase: hutG (XH9_11830).

Further reactions:
- Imidazole-4-acetaldehyde => Imidazole-4-acetate. Imidazole-4-acetaldehyde + NAD+ + H2O <=> Imidazole-4-acetate + NADH + H+ (R04065, EC 1.2.1.3). Catalysed by aldehyde dehydrogenase (NAD+): XH9_08265.

Modules complete in this genome:
- Histidine biosynthesis, PRPP => histidine (M00026)
- Histidine degradation, histidine => N-formiminoglutamate => glutamate (M00045)
